RNA processing > pre-mRNA splicing > spliceosome assembly and disassembly > RNA helicase activities > RNA helicase (Prp28)
Oryza sativa ssp. indica, MapMan bin assignment (PLAZA 5.0)

Identifier: 16.2.7.1.3
Parent bin: RNA processing > pre-mRNA splicing > spliceosome assembly and disassembly > RNA helicase activities

Genes assigned to this bin (1):
- OsR498G0306905200.01
